Glycerophospholipid metabolism in Flavobacterium akiainvivens IK 1
Subsystem of EMBL GEMs Flavobacterium akiainvivens IK 1, a genome-scale metabolic model of Flavobacterium akiainvivens IK 1. It holds 67 reactions and 8 genes.
The model file names no subsystems; reactions are grouped by the subsystem or pathway that their identifiers have in BiGG, VMH, KEGG or MetaCyc, so a group may be only a fragment of its pathway.

1. 2-acyl-glycerophospho-glycerol acyltransferase (n-C12:0) (2AGPGAT120)
   2-Acyl-sn-glycero-3-phosphoglycerol (n-C12:0) + ATP + Dodecanoate (n-C12:0) → AMP + Phosphatidylglycerol (didodecanoyl, n-C12:0) + Diphosphate  (cytosol)

2. 2-acyl-glycerophospho-glycerol acyltransferase (n-C14:0) (2AGPGAT140)
   2-Acyl-sn-glycero-3-phosphoglycerol (n-C14:0) + ATP + Tetradecanoate (n-C14:0) → AMP + Phosphatidylglycerol (ditetradecanoyl, n-C14:0) + Diphosphate  (cytosol)

3. 2-acyl-glycerophospho-glycerol acyltransferase (n-C16:0) (2AGPGAT160)
   2-Acyl-sn-glycero-3-phosphoglycerol (n-C16:0) + ATP + Hexadecanoate (n-C16:0) → AMP + Phosphatidylglycerol (dihexadecanoyl, n-C16:0) + Diphosphate  (cytosol)

4. Aldose reductase (acetol) (ALR4x)
   Acetol + H+ + NADH → (R)-Propane-1,2-diol + NAD+  (cytosol)

5. Diacylglycerol kinase (n-C16:0) (DAGK160), EC 2.7.1.107
   1,2-Diacyl-sn-glycerol (dihexadecanoyl, n-C16:0) + ATP → ADP + H+ + 1,2-dihexadecanoyl-sn-glycerol 3-phosphate  (cytosol)

6. CDP-diacylglycerol synthetase (n-C16:0) (DASYN160), EC 2.7.7.41
   CTP + H+ + 1,2-dihexadecanoyl-sn-glycerol 3-phosphate → CDP-1,2-dihexadecanoylglycerol + Diphosphate  (cytosol)
   Genes: WP_054410192.1

7. Phosphatidylserine syntase (n-C16:0) (PSSA160), EC 2.7.8.8
   CDP-1,2-dihexadecanoylglycerol + L-Serine → CMP + H+ + Phosphatidylserine (dihexadecanoyl, n-C16:0)  (cytosol)
   Genes: WP_054407859.1

8. Phosphatidylserine decarboxylase (n-C16:0) (PSD160), EC 4.1.1.65
   H+ + Phosphatidylserine (dihexadecanoyl, n-C16:0) → CO2 + Phosphatidylethanolamine (dihexadecanoyl, n-C16:0)  (cytosol)
   Genes: WP_054405747.1

9. Lysophospholipase L2 (2-acylglycerophosphoethanolamine, n-C16:1) (LPLIPAL2E161)
   2-Acyl-sn-glycero-3-phosphoethanolamine (n-C16:1) + H2O → Sn-Glycero-3-phosphoethanolamine + H+ + Hexadecenoate (n-C16:1)  (cytosol)

10. Glycerophosphodiester phosphodiesterase (Glycerophosphoethanolamine) (GPDDA2), EC 3.1.4.46
   Sn-Glycero-3-phosphoethanolamine + H2O → Ethanolamine + Glycerol 3-phosphate + H+  (cytosol)
   Genes: WP_054408285.1 or WP_054408779.1

11. Glycerol-3-phosphate acyltransferase (C12:0) (G3PAT120), EC 2.3.1.15
   Dodecanoyl-ACP (n-C12:0ACP) + Glycerol 3-phosphate → 1-dodecanoyl-sn-glycerol 3-phosphate + Acyl carrier protein  (cytosol)

12. 1-tetradecanoyl-sn-glycerol 3-phosphate O-acyltransferase (n-C12:0) (AGPAT120), EC 2.3.1.51
   1-dodecanoyl-sn-glycerol 3-phosphate + Dodecanoyl-ACP (n-C12:0ACP) → Acyl carrier protein + 1,2-didodecanoyl-sn-glycerol 3-phosphate  (cytosol)
   Genes: WP_054408772.1

13. CDP-diacylglycerol synthetase (n-C12:0) (DASYN120), EC 2.7.7.41
   CTP + H+ + 1,2-didodecanoyl-sn-glycerol 3-phosphate → CDP-1,2-didodecanoylglycerol + Diphosphate  (cytosol)
   Genes: WP_054410192.1

14. Phosphatidylserine syntase (n-C12:0) (PSSA120), EC 2.7.8.8
   CDP-1,2-didodecanoylglycerol + L-Serine → CMP + H+ + Phosphatidylserine (didodecanoyl, n-C12:0)  (cytosol)
   Genes: WP_054407859.1

15. Phosphatidylserine decarboxylase (n-C12:0) (PSD120), EC 4.1.1.65
   H+ + Phosphatidylserine (didodecanoyl, n-C12:0) → CO2 + Phosphatidylethanolamine (didodecanoyl, n-C12:0)  (cytosol)
   Genes: WP_054405747.1

16. Glycerol-3-phosphate acyltransferase (C14:0) (G3PAT140), EC 2.3.1.15
   Glycerol 3-phosphate + Myristoyl-ACP (n-C14:0ACP) → 1-tetradecanoyl-sn-glycerol 3-phosphate + Acyl carrier protein  (cytosol)

17. 1-tetradecanoyl-sn-glycerol 3-phosphate O-acyltransferase (n-C14:0) (AGPAT140), EC 2.3.1.51
   1-tetradecanoyl-sn-glycerol 3-phosphate + Myristoyl-ACP (n-C14:0ACP) → Acyl carrier protein + 1,2-ditetradecanoyl-sn-glycerol 3-phosphate  (cytosol)
   Genes: WP_054408772.1

18. CDP-diacylglycerol synthetase (n-C14:0) (DASYN140), EC 2.7.7.41
   CTP + H+ + 1,2-ditetradecanoyl-sn-glycerol 3-phosphate → CDP-1,2-ditetradecanoylglycerol + Diphosphate  (cytosol)
   Genes: WP_054410192.1

19. Phosphatidylserine syntase (n-C14:0) (PSSA140)
   CDP-1,2-ditetradecanoylglycerol + L-Serine → CMP + H+ + Phosphatidylserine (ditetradecanoyl, n-C14:0)  (cytosol)
   Genes: WP_054407859.1

20. Phosphatidylserine decarboxylase (n-C14:0) (PSD140)
   H+ + Phosphatidylserine (ditetradecanoyl, n-C14:0) → CO2 + Phosphatidylethanolamine (ditetradecanoyl, n-C14:0)  (cytosol)
   Genes: WP_054405747.1

21. Glycerol-3-phosphate acyltransferase (C14:1) (G3PAT141), EC 2.3.1.15
   Glycerol 3-phosphate + Cis-tetradec-7-enoyl-[acyl-carrier protein] (n-C14:1) → 1-tetradec-7-enoyl-sn-glycerol 3-phosphate + Acyl carrier protein  (cytosol)

22. 1-tetradec-7-enoyl-sn-glycerol 3-phosphate O-acyltransferase (n-C14:1) (AGPAT141), EC 2.3.1.51
   1-tetradec-7-enoyl-sn-glycerol 3-phosphate + Cis-tetradec-7-enoyl-[acyl-carrier protein] (n-C14:1) → Acyl carrier protein + 1,2-ditetradec-7-enoyl-sn-glycerol 3-phosphate  (cytosol)
   Genes: WP_054408772.1

23. CDP-diacylglycerol synthetase (n-C14:1) (DASYN141), EC 2.7.7.41
   CTP + H+ + 1,2-ditetradec-7-enoyl-sn-glycerol 3-phosphate → CDP-1,2-ditetradec-7-enoylglycerol + Diphosphate  (cytosol)

24. Phosphatidylglycerol synthase (n-C14:1) (PGSA141)
   CDP-1,2-ditetradec-7-enoylglycerol + Glycerol 3-phosphate → CMP + H+ + Phosphatidylglycerophosphate (ditetradec-7-enoyl, n-C14:1)  (cytosol)

25. Glycerol-3-phosphate acyltransferase (C16:0) (G3PAT160), EC 2.3.1.15
   Glycerol 3-phosphate + Palmitoyl-ACP (n-C16:0ACP) → 1-hexadecanoyl-sn-glycerol 3-phosphate + Acyl carrier protein  (cytosol)

26. 1-hexadecanoyl-sn-glycerol 3-phosphate O-acyltransferase (n-C16:0) (AGPAT160), EC 2.3.1.51
   1-hexadecanoyl-sn-glycerol 3-phosphate + Palmitoyl-ACP (n-C16:0ACP) → Acyl carrier protein + 1,2-dihexadecanoyl-sn-glycerol 3-phosphate  (cytosol)
   Genes: WP_054408541.1 or WP_054408772.1

27. Glycerol-3-phosphate acyltransferase (C16:1) (G3PAT161), EC 2.3.1.15
   Glycerol 3-phosphate + Cis-hexadec-9-enoyl-[acyl-carrier protein] (n-C16:1) → 1-hexadec-9-enoyl-sn-glycerol 3-phosphate + Acyl carrier protein  (cytosol)

28. 1-hexadec-7-enoyl-sn-glycerol 3-phosphate O-acyltransferase (n-C16:1) (AGPAT161), EC 2.3.1.51
   1-hexadec-9-enoyl-sn-glycerol 3-phosphate + Cis-hexadec-9-enoyl-[acyl-carrier protein] (n-C16:1) → Acyl carrier protein + 1,2-dihexadec-9-enoyl-sn-glycerol 3-phosphate  (cytosol)
   Genes: WP_054408772.1

29. CDP-diacylglycerol synthetase (n-C16:1) (DASYN161), EC 2.7.7.41
   CTP + H+ + 1,2-dihexadec-9-enoyl-sn-glycerol 3-phosphate → CDP-1,2-dihexadec-9-enoylglycerol + Diphosphate  (cytosol)
   Genes: WP_054410192.1

30. Phosphatidylserine syntase (n-C16:1) (PSSA161), EC 2.7.8.8
   CDP-1,2-dihexadec-9-enoylglycerol + L-Serine → CMP + H+ + Phosphatidylserine (dihexadec-9-enoyl, n-C16:1)  (cytosol)
   Genes: WP_054407859.1

31. Phosphatidylserine decarboxylase (n-C16:1) (PSD161), EC 4.1.1.65
   H+ + Phosphatidylserine (dihexadec-9-enoyl, n-C16:1) → CO2 + Phosphatidylethanolamine (dihexadec-9enoyl, n-C16:1)  (cytosol)
   Genes: WP_054405747.1

32. Glycerol-3-phosphate acyltransferase (C18:0) (G3PAT180), EC 2.3.1.15
   Glycerol 3-phosphate + Octadecanoyl-ACP (n-C18:0ACP) → 1-octadecanoyl-sn-glycerol 3-phosphate + Acyl carrier protein  (cytosol)

33. 1-octadecanoyl-sn-glycerol 3-phosphate O-acyltransferase (n-C18:0) (AGPAT180), EC 2.3.1.51
   1-octadecanoyl-sn-glycerol 3-phosphate + Octadecanoyl-ACP (n-C18:0ACP) → Acyl carrier protein + 1,2-dioctadecanoyl-sn-glycerol 3-phosphate  (cytosol)
   Genes: WP_054408772.1

34. CDP-diacylglycerol synthetase (n-C18:0) (DASYN180), EC 2.7.7.41
   CTP + H+ + 1,2-dioctadecanoyl-sn-glycerol 3-phosphate → CDP-1,2-dioctadecanoylglycerol + Diphosphate  (cytosol)
   Genes: WP_054410192.1

35. Phosphatidylserine syntase (n-C18:0) (PSSA180), EC 2.7.8.8
   CDP-1,2-dioctadecanoylglycerol + L-Serine → CMP + H+ + Phosphatidylserine (dioctadecanoyl, n-C18:0)  (cytosol)
   Genes: WP_054407859.1

36. Phosphatidylserine decarboxylase (n-C18:0) (PSD180), EC 4.1.1.65
   H+ + Phosphatidylserine (dioctadecanoyl, n-C18:0) → CO2 + Phosphatidylethanolamine (dioctadecanoyl, n-C18:0)  (cytosol)
   Genes: WP_054405747.1

37. Glycerol-3-phosphate acyltransferase (C18:1) (G3PAT181), EC 2.3.1.15
   Glycerol 3-phosphate + Cis-octadec-11-enoyl-[acyl-carrier protein] (n-C18:1) → 1-octadec-11-enoyl-sn-glycerol 3-phosphate + Acyl carrier protein  (cytosol)

38. 1-octadec-7-enoyl-sn-glycerol 3-phosphate O-acyltransferase (n-C18:1) (AGPAT181), EC 2.3.1.51
   1-octadec-11-enoyl-sn-glycerol 3-phosphate + Cis-octadec-11-enoyl-[acyl-carrier protein] (n-C18:1) → Acyl carrier protein + 1,2-dioctadec-11-enoyl-sn-glycerol 3-phosphate  (cytosol)
   Genes: WP_054408772.1

39. CDP-diacylglycerol synthetase (n-C18:1) (DASYN181), EC 2.7.7.41
   CTP + H+ + 1,2-dioctadec-11-enoyl-sn-glycerol 3-phosphate → CDP-1,2-dioctadec-11-enoylglycerol + Diphosphate  (cytosol)
   Genes: WP_054410192.1

40. Phosphatidylserine syntase (n-C18:1) (PSSA181), EC 2.7.8.8
   CDP-1,2-dioctadec-11-enoylglycerol + L-Serine → CMP + H+ + Phosphatidylserine (dioctadec-11-enoyl, n-C18:1)  (cytosol)
   Genes: WP_054407859.1

41. Phosphatidylserine decarboxylase (n-C18:1) (PSD181), EC 4.1.1.65
   H+ + Phosphatidylserine (dioctadec-11-enoyl, n-C18:1) → CO2 + Phosphatidylethanolamine (dioctadec-11-enoyl, n-C18:1)  (cytosol)
   Genes: WP_054405747.1

42. Glycerol-3-phosphate dehydrogenase (NAD) (G3PD1), EC 1.1.1.94
   Glycerol 3-phosphate + NAD+ ⇌ Dihydroxyacetone phosphate + H+ + NADH  (cytosol)
   Genes: WP_054408504.1

43. Lysophospholipase L2 (2-acylglycerophosphoglycerol, n-C14:1) (LPLIPAL2G141)
   2-Acyl-sn-glycero-3-phosphoglycerol (n-C14:1) + H2O → Glycerophosphoglycerol + H+ + Tetradecenoate (n-C14:1)  (cytosol)

44. Glycerophosphodiester phosphodiesterase (Glycerophosphoglycerol) (GPDDA4), EC 3.1.4.46
   Glycerophosphoglycerol + H2O → Glycerol + Glycerol 3-phosphate + H+  (cytosol)
   Genes: WP_054408285.1 or WP_054408779.1

45. 2-acyl-glycerophospho-ethanolamine acyltransferase (n-C14:1) (2AGPEAT141)
   2-Acyl-sn-glycero-3-phosphoethanolamine (n-C14:1) + ATP + Tetradecenoate (n-C14:1) → AMP + Phosphatidylethanolamine (ditetradec-7-enoyl, n-C14:1) + Diphosphate  (cytosol)

46. Phosphatidate phosphatase (periplasmic, n-C16:0) (PAPA160pp), EC 3.1.3.4
   H2O + 1,2-dihexadecanoyl-sn-glycerol 3-phosphate → 1,2-Diacyl-sn-glycerol (dihexadecanoyl, n-C16:0) + Phosphate  (periplasm)

47. Phosphatidylglycerol phosphate phosphatase (periplasm, n-C14:1) (PGPP141pp)
   H2O + Phosphatidylglycerophosphate (ditetradec-7-enoyl, n-C14:1) → Phosphatidylglycerol (ditetradec-7-enoyl, n-C14:1) + Phosphate  (periplasm)

48. Phospholipase A1 (phosphatidylglycerol, n-C14:1) (periplasm) (PLIPA1G141pp)
   H2O + Phosphatidylglycerol (ditetradec-7-enoyl, n-C14:1) → 2-Acyl-sn-glycero-3-phosphoglycerol (n-C14:1) + H+ + Tetradecenoate (n-C14:1)  (periplasm)

49. Phospholipase A2 (phosphatidylglycerol, n-C14:1) (periplasm) (PLIPA2G141pp)
   H2O + Phosphatidylglycerol (ditetradec-7-enoyl, n-C14:1) → 1-Acyl-sn-glycero-3-phosphoglycerol (n-C14:1) + H+ + Tetradecenoate (n-C14:1)  (periplasm)

50. Lysophospholipase L1 (2-acylglycerophosphoglycerol, n-C14:1) (periplasm) (LPLIPAL1G141pp)
   1-Acyl-sn-glycero-3-phosphoglycerol (n-C14:1) + H2O → Glycerophosphoglycerol + H+ + Tetradecenoate (n-C14:1)  (periplasm)

51. Phospholipase A1 (phosphatidylethanolamine, n-C14:1) (periplasm) (PLIPA1E141pp)
   H2O + Phosphatidylethanolamine (ditetradec-7-enoyl, n-C14:1) → 2-Acyl-sn-glycero-3-phosphoethanolamine (n-C14:1) + H+ + Tetradecenoate (n-C14:1)  (periplasm)

52. Phospholipase A1 (phosphatidylethanolamine, n-C16:1) (periplasm) (PLIPA1E161pp)
   H2O + Phosphatidylethanolamine (dihexadec-9enoyl, n-C16:1) → 2-Acyl-sn-glycero-3-phosphoethanolamine (n-C16:1) + H+ + Hexadecenoate (n-C16:1)  (periplasm)

53. Phospholipase A1 (phosphatidylglycerol, n-C12:0) (periplasm) (PLIPA1G120pp)
   H2O + Phosphatidylglycerol (didodecanoyl, n-C12:0) → 2-Acyl-sn-glycero-3-phosphoglycerol (n-C12:0) + Dodecanoate (n-C12:0) + H+  (periplasm)

54. Phospholipase A1 (phosphatidylglycerol, n-C14:0) (periplasm) (PLIPA1G140pp)
   H2O + Phosphatidylglycerol (ditetradecanoyl, n-C14:0) → 2-Acyl-sn-glycero-3-phosphoglycerol (n-C14:0) + H+ + Tetradecanoate (n-C14:0)  (periplasm)

55. Phospholipase A1 (phosphatidylglycerol, n-C16:0) (periplasm) (PLIPA1G160pp)
   H2O + Phosphatidylglycerol (dihexadecanoyl, n-C16:0) → 2-Acyl-sn-glycero-3-phosphoglycerol (n-C16:0) + H+ + Hexadecanoate (n-C16:0)  (periplasm)

56. Phospholipase A2 (phosphatidate, n-C18:1) (periplasm) (PLIPA2A181pp)
   H2O + 1,2-dioctadec-11-enoyl-sn-glycerol 3-phosphate → 1-octadec-11-enoyl-sn-glycerol 3-phosphate + H+ + Octadecenoate (n-C18:1)  (periplasm)

57. Lysophospholipase L1 (2-acylglycerophosphotidate, n-C18:1) (periplasm) (LPLIPAL1A181pp)
   1-octadec-11-enoyl-sn-glycerol 3-phosphate + H2O → Glycerol 3-phosphate + H+ + Octadecenoate (n-C18:1)  (periplasm)

58. Phospholipase A2 (phosphatidylethanolamine, n-C12:0) (periplasm) (PLIPA2E120pp)
   H2O + Phosphatidylethanolamine (didodecanoyl, n-C12:0) → 1-Acyl-sn-glycero-3-phosphoethanolamine (n-C12:0) + Dodecanoate (n-C12:0) + H+  (periplasm)

59. Lysophospholipase L1 (2-acylglycerophosphoethanolamine, n-C12:0) (periplasm) (LPLIPAL1E120pp)
   1-Acyl-sn-glycero-3-phosphoethanolamine (n-C12:0) + H2O → Dodecanoate (n-C12:0) + Sn-Glycero-3-phosphoethanolamine + H+  (periplasm)

60. Phospholipase A2 (phosphatidylethanolamine, n-C14:0) (periplasm) (PLIPA2E140pp)
   H2O + Phosphatidylethanolamine (ditetradecanoyl, n-C14:0) → 1-Acyl-sn-glycero-3-phosphoethanolamine (n-C14:0) + H+ + Tetradecanoate (n-C14:0)  (periplasm)

61. Lysophospholipase L1 (2-acylglycerophosphoethanolamine, n-C14:0) (periplasm) (LPLIPAL1E140pp)
   1-Acyl-sn-glycero-3-phosphoethanolamine (n-C14:0) + H2O → Sn-Glycero-3-phosphoethanolamine + H+ + Tetradecanoate (n-C14:0)  (periplasm)

62. Phospholipase A2 (phosphatidylethanolamine, n-C16:0) (periplasm) (PLIPA2E160pp)
   H2O + Phosphatidylethanolamine (dihexadecanoyl, n-C16:0) → 1-Acyl-sn-glycero-3-phosphoethanolamine (n-C16:0) + H+ + Hexadecanoate (n-C16:0)  (periplasm)

63. Lysophospholipase L1 (2-acylglycerophosphoethanolamine, n-C16:0) (periplasm) (LPLIPAL1E160pp)
   1-Acyl-sn-glycero-3-phosphoethanolamine (n-C16:0) + H2O → Sn-Glycero-3-phosphoethanolamine + H+ + Hexadecanoate (n-C16:0)  (periplasm)

64. Phospholipase A2 (phosphatidylethanolamine, n-C18:0) (periplasm) (PLIPA2E180pp)
   H2O + Phosphatidylethanolamine (dioctadecanoyl, n-C18:0) → 1-Acyl-sn-glycero-3-phosphoethanolamine (n-C18:0) + H+ + Octadecanoate (n-C18:0)  (periplasm)

65. Lysophospholipase L1 (2-acylglycerophosphoethanolamine, n-C18:0) (periplasm) (LPLIPAL1E180pp)
   1-Acyl-sn-glycero-3-phosphoethanolamine (n-C18:0) + H2O → Sn-Glycero-3-phosphoethanolamine + H+ + Octadecanoate (n-C18:0)  (periplasm)

66. Phospholipase A2 (phosphatidylethanolamine, n-C18:1) (periplasm) (PLIPA2E181pp)
   H2O + Phosphatidylethanolamine (dioctadec-11-enoyl, n-C18:1) → 1-Acyl-sn-glycero-3-phosphoethanolamine (n-C18:1) + H+ + Octadecenoate (n-C18:1)  (periplasm)

67. Lysophospholipase L1 (2-acylglycerophosphoethanolamine, n-C18:1) (periplasm) (LPLIPAL1E181pp)
   1-Acyl-sn-glycero-3-phosphoethanolamine (n-C18:1) + H2O → Sn-Glycero-3-phosphoethanolamine + H+ + Octadecenoate (n-C18:1)  (periplasm)